AMP biosynthesis via salvage pathway in Gillisia hiemivivida

Class: Purine metabolism. Proteins placed by automatic annotation (unreviewed entries).

Sub-pathway: AMP from ADP
Step 1 of 1: adenylate kinase (EC 2.7.4.3). Genes: adk (ES724_14435, A0A5C6ZTZ6)
  AMP + ATP = 2 ADP [RHEA:12973]

Sub-pathway: AMP from adenine
Step 1 of 1: adenine phosphoribosyltransferase (EC 2.4.2.7). Genes: apt (ES724_13680, A0A5C6ZQE8)
  AMP + diphosphate = 5-phospho-alpha-D-ribose 1-diphosphate + adenine [RHEA:16609]
